Organism: Zea mays M162W
Source: MaizeGDB_E2P2_M162W E2P2 pathway table (computationally predicted pathway/genome database)

Steps:
1. H+ + pyruvate => acetaldehyde + CO2 (EC 4.1.1.1)
   enzyme: pyruvate decarboxylase, encoded by Zm00033ab014480, Zm00033ab115330, Zm00033ab186840, Zm00033ab351450, Zm00033ab356430, Zm00033ab372910, Zm00033ab459410

Genes (7): Zm00033ab014480, Zm00033ab115330, Zm00033ab186840, Zm00033ab351450, Zm00033ab356430, Zm00033ab372910, Zm00033ab459410

Pathway name: acetaldehyde biosynthesis II

Identifier: PWY-6330
Synonyms: PDH-bypass; ligt-dark transition acetaldehyde biosynthesis
Pathway class: Acetaldehyde Biosynthesis; Phytoalexin Biosynthesis
Expected taxonomic range: Viridiplantae
Expected taxonomic range: Viridiplantae
References: PMID 19698964, 16666209, 16665586, 19538397

Summary (from the reference record of this pathway):
Acetaldehyde is one of the products that are released by plants into the atmosphere. This compound is reactive and of immense interest to atmospheric chemists, who are not able to account for large amounts of biogenic acetaldehyde [PMID 19538397]. Two models that explain the biosynthesis of acetaldehyde have been proposed. According to the model depicted here, which is related to light-dark transition, acetaldehyde is produced as a correction for imbalance in the cytosolic and mitochondrial pyruvate concentrations. This pathway premises on the hypothesis that the acetaldehyde is synthesized in the leaf itself by the action of tissue localized pyruvate decarboxylase, which is usually present in the leaf veins and petioles [PMID 19698964]. This pathway is similar to the (pyruvate dehydrogenase) PDH-bypass pathway for acetaldehyde that has been studied in the context of pollen development.
